# Protein biosynthesis > organelle machinery > mitochondrial ribosome biogenesis > small ribosomal subunit proteome > component bS18m

Organism: Solanum lycopersicum
Source: MapMan bin assignment (MapMan store resource 539)

Genes assigned to this bin (2):
- LOC101260982 (uncharacterized LOC101260982)
- Solyc01g058530

Identifier: 17.6.1.3.17
Parent bin: Protein biosynthesis > organelle machinery > mitochondrial ribosome biogenesis > small ribosomal subunit proteome
